Lipoprotein biosynthesis (signal peptide cleavage) in Isoptericola sediminis

Class: Protein modification. Proteins placed by automatic annotation (unreviewed entries).

Other members. Genes: lspA (HLI28_11620, A0A849JXZ9)
